L-isoleucine biosynthesis in Proteus columbae

Class: Amino-acid biosynthesis. Proteins placed by automatic annotation (unreviewed entries).

Sub-pathway: 2-oxobutanoate from L-threonine
Step 1 of 1: threonine ammonia-lyase (EC 4.3.1.19); L-serine ammonia-lyase (EC 4.3.1.17). Genes: ilvA (F1325_00910, A0A6I7D6D2)
  L-threonine = 2-oxobutanoate + NH4(+) [RHEA:22108]
  L-serine = pyruvate + NH4(+) [RHEA:19169]

Sub-pathway: L-isoleucine from 2-oxobutanoate
Step 1 of 4: acetolactate synthase (EC 2.2.1.6). Genes: F1325_00890 (A0A6I7CZT0), ilvN (F1325_01920, A0A6I7D090), ilvB (F1325_01915, A0A6I7D390)
  2 pyruvate + H(+) = (2S)-2-acetolactate + CO2 [RHEA:25249]
Step 2 of 4: ketol-acid reductoisomerase (NADP(+)) (EC 1.1.1.86); ketol-acid reductoisomerase [NAD(P)(+)] (EC 1.1.1.383). Genes: ilvC (F1325_00920, A0A6I7D5E0)
  (2R)-2,3-dihydroxy-3-methylbutanoate + NADP(+) = (2S)-2-acetolactate + NADPH + H(+) [RHEA:22068]
  (2R,3R)-2,3-dihydroxy-3-methylpentanoate + NADP(+) = (S)-2-ethyl-2-hydroxy-3-oxobutanoate + NADPH + H(+) [RHEA:13493]
Step 3 of 4: dihydroxy-acid dehydratase (EC 4.2.1.9). Genes: ilvD (F1325_00905, A0A6I7D075)
  (2R)-2,3-dihydroxy-3-methylbutanoate = 3-methyl-2-oxobutanoate + H2O [RHEA:24809]
  (2R,3R)-2,3-dihydroxy-3-methylpentanoate = (S)-3-methyl-2-oxopentanoate + H2O [RHEA:27694]
Step 4 of 4: branched-chain-amino-acid transaminase (EC 2.6.1.42). Genes: ilvE (F1325_00900, A0A6I7D7A5)
  L-isoleucine + 2-oxoglutarate = (S)-3-methyl-2-oxopentanoate + L-glutamate [RHEA:24801]
  L-valine + 2-oxoglutarate = 3-methyl-2-oxobutanoate + L-glutamate [RHEA:24813]
  L-leucine + 2-oxoglutarate = 4-methyl-2-oxopentanoate + L-glutamate [RHEA:18321]
